Sec pathway in Wigglesworthia glossinidia endosymbiont of Glossina morsitans

Genome GCF_000247565.1 (Gammaproteobacteria); 6 of 9 orthologous groups present.

- SecA, Preprotein translocase subunit SecA (COG0653): WIGMOR_RS02940 (WP_014354338.1, 837 aa)
- SecG, Protein translocase subunit SecG (COG1314): WIGMOR_RS02795 (WP_014354311.1, 95 aa)
- SecY, Preprotein translocase subunit SecY (COG0201): WIGMOR_RS00935 (WP_041944153.1, 435 aa)
- Srp, Signal recognition particle GTPase Srp/Ffh (COG0541): WIGMOR_RS02680 (WP_014354291.1, 454 aa)
- FtsY, Signal recognition particle GTPase FtsY (COG0552): WIGMOR_RS00380 (WP_014353874.1, 322 aa)
- YidC, Membrane protein insertase Oxa1/YidC/SpoIIIJ (COG0706): WIGMOR_RS00065 (WP_014353814.1, 541 aa)
Not found in this genome: SecB (COG1952), SecE (COG0690), Oxa1 (COG1422)
